L-histidine biosynthesis in Allosphingosinicella humi

Class: Amino-acid biosynthesis. Proteins placed by automatic annotation (unreviewed entries).

Sub-pathway: L-histidine from 5-phospho-alpha-D-ribose 1-diphosphate
Step 5 of 9: imidazole glycerol-phosphate synthase (EC 4.3.2.10). Genes: DF286_03850 (A0A2U2J179)
  5-[(5-phospho-1-deoxy-D-ribulos-1-ylimino)methylamino]-1-(5-phospho-beta-D-ribosyl)imidazole-4-carboxamide + L-glutamine = D-erythro-1-(imidazol-4-yl)glycerol 3-phosphate + 5-amino-1-(5-phospho-beta-D-ribosyl)imidazole-4-carboxamide + L-glutamate + H(+) [RHEA:24793]
Step 5 of 9: imidazole glycerol-phosphate synthase (EC 4.3.2.10); glutaminase (EC 3.5.1.2). Genes: hisH (DF286_03855, A0A2U2J183)
  5-[(5-phospho-1-deoxy-D-ribulos-1-ylimino)methylamino]-1-(5-phospho-beta-D-ribosyl)imidazole-4-carboxamide + L-glutamine = D-erythro-1-(imidazol-4-yl)glycerol 3-phosphate + 5-amino-1-(5-phospho-beta-D-ribosyl)imidazole-4-carboxamide + L-glutamate + H(+) [RHEA:24793]
  L-glutamine + H2O = L-glutamate + NH4(+) [RHEA:15889]
